Phosphatidylethanolamine biosynthesis in Chauna torquata

Class: Phospholipid metabolism. Proteins placed by automatic annotation (unreviewed entries).

Other members. Genes: Pisd (CHATOR_R10950, A0A7L0JQ43), Pcyt2 (CHATOR_R05984, A0A7L0KA21)
